Organism: Vicia faba var. faba

Inferred computationally, by protein orthology, from the curated rice pathway; names of forms and residue numbers follow that pathway's proteins.

Steps (the source gives no order):

Step 1: RBOH generate superoxide from oxygen in plastid
Equation: NADPH [plastid stroma] + 2 O2 [plastid] -> H+ [plastid stroma] + NADP+ [plastid stroma] + 2 O2.- [chloroplast]
Catalyst: RBOH / NADPH oxidase [chloroplast thylakoid membrane], superoxide-generating NAD(P)H oxidase activity (EC 1.6.3)
Where:
  O2.- = superoxide
  RBOH / NADPH oxidase = any of RBOHE, RBOHF
Leads on, in another pathway, to: Superoxide dismutase plastid

Step 2: RBOHs generate superoxide from oxygen during respiration in the mitochondria
Equation: NADPH + 2 O2 -> H+ + NADP+ + 2 O2.-
Compartment: mitochondrial matrix
Catalyst: RBOH / NADPH oxidases [mitochondrion], superoxide-generating NAD(P)H oxidase activity (EC 1.6.3)
Where:
  RBOH / NADPH oxidases = any of Vfaba.Hedin2.R1.6g174400, Vfaba.Hedin2.R1.1g405600
Leads on, in another pathway, to: Superoxide dismutase mt

Step 3: RBOHs generate superoxide from oxygen in plasma membrane
Equation: O2 + NADPH -> NADP+ + H+ + O2.-
Compartment: cytosol
Catalyst: Homologues of RBOHH [plasma membrane], superoxide-generating NAD(P)H oxidase activity (EC 1.6.3)
Where:
  Homologues of RBOHH = any of Vfaba.Hedin2.R1.5g179000, Vfaba.Hedin2.R1.3g087960
Leads on, in another pathway, to: Superoxide dismutase cytosol

Step 4: Phosphorylation of RBOHH
Equation: ATP [cytosol] + Homologues of RBOHH [plasma membrane] -> ADP [cytosol] + Homologues of phospho-RBOHH [plasma membrane]
Catalyst: CPK 5/13 [cytosol], obsolete calcium-dependent protein kinase activity
Where:
  Homologues of phospho-RBOHH = any of phospho-Vfaba.Hedin2.R1.5g179000, phospho-Vfaba.Hedin2.R1.3g087960
  phospho-Vfaba.Hedin2.R1.5g179000: with phosphorylated residue
  phospho-Vfaba.Hedin2.R1.3g087960: with phosphorylated residue
  CPK 5/13 = any of CPK13, CPK5

Genes (4): Vfaba.Hedin2.R1.1g405600, Vfaba.Hedin2.R1.3g087960, Vfaba.Hedin2.R1.5g179000, Vfaba.Hedin2.R1.6g174400
Oryza sativa Japonica Group genes: CPK13, CPK5, RBOHE, RBOHF

Name of the pathway: Generation of superoxide radicals
Plant Reactome R-VFA-9607185

Part of: Reactive oxygen species (ROS) homeostasis